Organism: Delftia acidovorans SPH-1, genome GCF_000018665.1 (Betaproteobacteria); 9 of 12 orthologous groups of one pathway present.

- CpaA, Flp/Tad pilus assembly peptidase CpaA/TadV (COG4960): DACI_RS10380 (WP_012203997.1, 189 aa)
- CpaB, Flp/Tad pilus assembly protein CpaB/RcpC (COG3745): DACI_RS10375 (WP_043781123.1, 348 aa)
- CpaC, Flp/Tad pilus assembly secretin CpaC/RcpA (COG4964): DACI_RS10370 (WP_012203995.1, 492 aa)
- CpaE, Flp/Tad pilus assembly ATPase CpaE/TadZ, contains N-terminal REC/TadZ_N domain (COG4963): DACI_RS10365 (WP_012203994.1, 508 aa)
- CpaF, Flp/Tad pilus assembly ATPase CpaF/TadA (COG4962): DACI_RS02190 (WP_012202374.1, 353 aa), DACI_RS10360 (WP_012203993.1, 440 aa), DACI_RS13545 (WP_012204564.1, 344 aa)
- Flp, Flp/Tad pilus pilin protein Flp (COG3847): DACI_RS10385 (WP_012203998.1, 58 aa), DACI_RS10390 (WP_013803749.1, 58 aa)
- TadB, Flp/Tad pilus assembly platform protein TadB (COG4965): DACI_RS10350 (WP_012203991.1, 334 aa), DACI_RS10355 (WP_012203992.1, 320 aa)
- TadD, Flp/Tad pilus assembly pilotin TadD, contains TPR repeats (COG5010): DACI_RS10345 (WP_012203990.1, 343 aa), DACI_RS14765 (WP_012204790.1, 955 aa), DACI_RS27470 (WP_318773079.1, 578 aa)
- TadE, Flp/Tad pilus assembly protein TadE/TadG (TadG includes C-terminal von Willebrand factor A (vWFA) domain) (COG4961): DACI_RS10330 (WP_012203987.1, 180 aa), DACI_RS10335 (WP_012203988.1, 171 aa)
Not found in this genome: RcpB (COG6008), TadC (COG2064), TadF (COG6007)

Pathway or system: Flp/Tad pili.
